Inositol phosphate metabolism - Achromobacter denitrificans
KEGG pathway adt00562
Organism: Achromobacter denitrificans (Prokaryotes > Bacteria > Betaproteobacteria > Achromobacter)
The steps and any description are KEGG's general ones. This genome's genes are matched to them by orthology.
Class: Metabolism > Carbohydrate metabolism

Reactions:
* 1D-myo-Inositol 3-phosphate => myo-Inositol. 1D-myo-Inositol 3-phosphate + H2O <=> myo-Inositol + Orthophosphate (R01187, EC 3.1.3.25). Catalysed by myo-inositol-1(or 4)-monophosphatase: APT56_04465, APT56_20285.
* 1-Phosphatidyl-D-myo-inositol => Inositol 1-phosphate. 1-Phosphatidyl-D-myo-inositol + H2O <=> Inositol 1-phosphate + 1,2-Diacyl-sn-glycerol (R03332, EC 3.1.4.3). Catalysed by phospholipase C: APT56_06605, APT56_09030, APT56_11710, APT56_23735.
* Inositol 1-phosphate => myo-Inositol. Inositol 1-phosphate + H2O <=> myo-Inositol + Orthophosphate (R01185, EC 3.1.3.25). Catalysed by myo-inositol-1(or 4)-monophosphatase: APT56_04465, APT56_20285.
* 3-Oxopropanoate => Acetyl-CoA. 3-Oxopropanoate + CoA + NAD+ <=> Acetyl-CoA + CO2 + NADH + H+ (R00705, EC 1.2.1.18, 1.2.1.27). Catalysed by malonate-semialdehyde dehydrogenase (acetylating) / methylmalonate-semialdehyde dehydrogenase: APT56_06920, APT56_24720.
* 3-Oxopropanoate => Acetyl-CoA. 3-Oxopropanoate + CoA + NADP+ <=> Acetyl-CoA + CO2 + NADPH + H+ (R00706, EC 1.2.1.18). Catalysed by malonate-semialdehyde dehydrogenase (acetylating) / methylmalonate-semialdehyde dehydrogenase: APT56_06920, APT56_24720.
* Glycerone phosphate => D-Glyceraldehyde 3-phosphate. D-Glyceraldehyde 3-phosphate <=> Glycerone phosphate (R01015, EC 5.3.1.1). Catalysed by triosephosphate isomerase (TIM): APT56_06020.
* myo-Inositol 4-phosphate => myo-Inositol. myo-Inositol 4-phosphate + H2O <=> myo-Inositol + Orthophosphate (R01186, EC 3.1.3.25). Catalysed by myo-inositol-1(or 4)-monophosphatase: APT56_04465, APT56_20285.
